A KEGG organism pathway
Organism: Vollenhovia emeryi (Eukaryotes > Animals > Insects > Hymenoptera)
Derived from the reference map by orthology, which does not show that the pathway is active here.

## Interactions and regulation (reference wiring, genes placed by orthology)
* Key: -> activation, -| inhibition, => induced expression, =| repressed expression, --- binding, -+- dissociation, ..> indirect effect, -/- lost interaction, ... state change.
* ed --- ed
* ed --- Arp1/105565739 [ACTB_G1]/105565740 [ACTB_G1]
* Arp1/105565739 [ACTB_G1]/105565740 [ACTB_G1] -| wts (indirect effect)
* wts -| yki (phosphorylation)
* 105567308 [CSNK1E] -> ft (phosphorylation)
* ft -| dachs (indirect effect)
* ft -> 105563934 [EX]
* dachs -| wts
* 105563934 [EX] --- Mer
* 105563934 [EX] -> hpo
* Mer --- kibra
* Mer -> 105561861 [SAV1]
* kibra -> 105561861 [SAV1]
* hpo -> wts; mats (phosphorylation)
* lft -> ft
* l(2)gl -| aPKC
* aPKC -> Rassf (indirect effect)
* Rassf -| hpo
* egr -> wgn
* wgn -> bsk (indirect effect)
* bsk -| wts (indirect effect)
* 105563247 [RERE] --- ft
* app -> dachs (indirect effect)
* the complex of yki + scalloped => CycE; 105563934 [EX]; kibra; crb; dally; wg; vn
* crb --- crb
* crb -> 105563934 [EX]
* jub -| 105561861 [SAV1]; wts
* l(2)gl -| yki (indirect effect)

## Genes
* dally (105570078): dally [K02306]
* wg (105566203): wingless-type MMTV integration site family, member 1 [K03209]
* Pp2A-29B (105559868): serine/threonine-protein phosphatase 2A regulatory subunit A [K03456]
* 105564391: partitioning defective protein 3 [K04237]
* tws (105560381): serine/threonine-protein phosphatase 2A regulatory subunit B [K04354]
* mts (105565436): serine/threonine-protein phosphatase 2A catalytic subunit beta isoform [K04382; EC 3.1.3.16]
* hpo (105564272): serine/threonine kinase 3 [K04412]
* bsk (105558786): mitogen-activated protein kinase 8/9/10 (c-Jun N-terminal kinase) [K04440; EC 2.7.11.24]
* Mad (105564491): mothers against decapentaplegic homolog 1 [K04676]
* 105563247: arginine-glutamic acid dipeptide repeats protein [K05628]
* Arp1 (105565205): actin-5C [K05692]
* 105565739: actin-5, muscle-specific [K05692]
* 105565740: actin, muscle [K05692]
* aPKC (105568762): atypical protein kinase C iota type [K06069; EC 2.7.11.13]
* 105565921: MAGUK p55 subfamily member 5 [K06091]
* par-6 (105570556): partitioning defective protein 6 [K06093]
* l(2)gl (105565102): lethal(2) giant larvae protein homolog 1 isoform X1 [K06094]
* CycE (105560343): G1/S-specific cyclin-E1 [K06626]
* 14-3-3epsilon (105567652): 14-3-3 protein epsilon [K06630]
* mats (105567964): MOB kinase activator 1 [K06685]
* wts (105567941): serine/threonine-protein kinase LATS1/2 [K08791; EC 2.7.11.1]
* 105567308: casein kinase 1, epsilon [K08960; EC 2.7.11.1]
* scalloped (105567288): transcriptional enhancer factor [K09448]
* Rassf (105566314): Ras association domain-containing protein 2/4 [K09851]
* scrib (105560393): protein scribble [K16175]
* 14-3-3zeta (105562892): 14-3-3 protein zeta isoform X1 [K16197]
* ft (105560608): protocadherin Fat 4 [K16669]
* hth (105567704): homeobox protein homothorax [K16672]
* lft (105560339): LIX1-like protein [K16673]
* app (105559260): palmitoyltransferase ZDHHC14/18 [K16675; EC 2.3.1.225]
* Zyx (105563244): lipoma-prefererred partner [K16676]
* dachs (105561731): dachs [K16677]
* egr (105565988): eiger [K16678]
* wgn (105558132): wengen [K16679]
* ed (105568205): echinoid [K16680]
* crb (105562828): protein crumbs [K16681]
* jub (105564409): LIM domain-containing protein [K16682]
* 105563934: protein expanded [K16683]
* Mer (105570686): merlin [K16684]
* kibra (105567644): protein KIBRA [K16685]
* 105561861: scaffold protein salvador [K16686]
* yki (105564304): transcriptional coactivator YAP1 [K16687]
* vn (105566294): protein vein [K16690]
* Dlg5 (105565254): discs large protein 5 [K24050]

This pathway is Hippo signaling pathway - fly - Vollenhovia emeryi.
KEGG pathway vem04391
Class: Environmental Information Processing > Signal transduction
